Transport, extracellular in Croceitalea dokdonensis DOKDO 023
Subsystem of EMBL GEMs Croceitalea dokdonensis DOKDO 023, a genome-scale metabolic model of Croceitalea dokdonensis DOKDO 023. It holds 31 reactions and 15 genes.
The model file names no subsystems; reactions are grouped by the subsystem or pathway that their identifiers have in BiGG, VMH, KEGG or MetaCyc, so a group may be only a fragment of its pathway.

1. Acetoacetate transport via proton symport
   Acetoacetate [extracellular space] + H+ [extracellular space] <-> Acetoacetate [cytosol] + H+ [cytosol]
   Genes: WP_054558427.1

2. Acetaldehyde reversible transport
   Acetaldehyde [extracellular space] <-> Acetaldehyde [cytosol]
   Genes: none (spontaneous)

3. L alanine reversible transport via proton symport
   L-Alanine [extracellular space] + H+ [extracellular space] <-> L-Alanine [cytosol] + H+ [cytosol]
   Genes: WP_054559372.1 or WP_054559468.1

4. Alanine-Sodium symporter
   L-Alanine [extracellular space] + Sodium [extracellular space] -> L-Alanine [cytosol] + Sodium [cytosol]
   Genes: WP_054559372.1 or WP_054559468.1

5. Butyrate transport via proton symport, reversible
   Butyrate (n-C4:0) [extracellular space] + H+ [extracellular space] <-> Butyrate (n-C4:0) [cytosol] + H+ [cytosol]
   Genes: WP_054558427.1

6. Benzoate transport (diffusion)
   Benzoate [extracellular space] <-> Benzoate [cytosol]
   Genes: none (spontaneous)

7. Choline transport via proton symport
   Choline [extracellular space] + H+ [extracellular space] <-> Choline [cytosol] + H+ [cytosol]

8. CO2 transporter via diffusion
   CO2 [extracellular space] <-> CO2 [cytosol]
   Genes: none (spontaneous)

9. Deoxyadenosine transport in via proton symport
   Deoxyadenosine [extracellular space] + H+ [extracellular space] -> Deoxyadenosine [cytosol] + H+ [cytosol]
   Genes: WP_054558111.1

10. Deoxycytidine transport in via proton symport
   Deoxycytidine [extracellular space] + H+ [extracellular space] -> Deoxycytidine [cytosol] + H+ [cytosol]
   Genes: WP_054558111.1

11. Deoxyuridine transport in via proton symport
   Deoxyuridine [extracellular space] + H+ [extracellular space] -> Deoxyuridine [cytosol] + H+ [cytosol]
   Genes: WP_054558111.1

12. Ethanolamine transport via diffusion  extracellular
   Ethanolamine [extracellular space] <-> Ethanolamine [cytosol]

13. Glyceraldehyde facilitated diffusion
   D-Glyceraldehyde [extracellular space] <-> D-Glyceraldehyde [cytosol]
   Genes: WP_054558353.1

14. Glycolate transport via proton symport, reversible
   Glycolate [extracellular space] + H+ [extracellular space] <-> Glycolate [cytosol] + H+ [cytosol]

15. Glycerol transport via channel
   Glycerol [cytosol] <-> Glycerol [extracellular space]
   Genes: WP_054558353.1

16. Glycine reversible transport via proton symport
   Glycine [extracellular space] + H+ [extracellular space] <-> Glycine [cytosol] + H+ [cytosol]
   Genes: WP_054559468.1

17. H2O transport via diffusion
   H2O [extracellular space] <-> H2O [cytosol]
   Genes: WP_054559189.1 (can also be spontaneous)

18. H2St
   Hydrogen sulfide [extracellular space] <-> Hydrogen sulfide [cytosol]
   Genes: none (spontaneous)

19. Potassium reversible transport  via proton symport
   H+ [extracellular space] + Potassium [extracellular space] -> H+ [cytosol] + Potassium [cytosol]
   Genes: WP_054560553.1 or WP_054560572.1

20. Lactose transport via proton symport
   H+ [extracellular space] + Lactose [extracellular space] <-> H+ [cytosol] + Lactose [cytosol]

21. Sodium proton antiporter  HNA is 11
   Sodium [cytosol] + H+ [extracellular space] -> H+ [cytosol] + Sodium [extracellular space]
   Genes: WP_054557764.1

22. Ammonia reversible transport
   Ammonium [extracellular space] <-> Ammonium [cytosol]
   Genes: WP_054560208.1 (can also be spontaneous)

23. O2 transport  diffusion
   O2 [extracellular space] <-> O2 [cytosol]
   Genes: none (spontaneous)

24. Phosphate reversible transport via symport
   H+ [extracellular space] + Phosphate [extracellular space] <-> H+ [cytosol] + Phosphate [cytosol]
   Genes: WP_054559090.1

25. L proline reversible transport via proton symport
   H+ [extracellular space] + L-Proline [extracellular space] <-> H+ [cytosol] + L-Proline [cytosol]
   Genes: WP_054557415.1 or WP_054559859.1

26. Pyridoxine transport via diffusion
   Pyridoxine [extracellular space] <-> Pyridoxine [cytosol]

27. SO4t4 2
   2 Sodium [extracellular space] + Sulfate [extracellular space] -> 2 Sodium [cytosol] + Sulfate [cytosol]
   Genes: WP_054559595.1

28. Spermidine transport out via proton antiport
   Spermidine [cytosol] + H+ [extracellular space] -> H+ [cytosol] + Spermidine [extracellular space]
   Genes: WP_054559968.1

29. Thiamine transport in via proton symport
   H+ [extracellular space] + Thiamin [extracellular space] -> H+ [cytosol] + Thiamin [cytosol]

30. Urea transport via facilitate diffusion
   Urea [extracellular space] <-> Urea [cytosol]
   Genes: WP_054558353.1

31. Uridine transport in via proton symport
   H+ [extracellular space] + Uridine [extracellular space] -> H+ [cytosol] + Uridine [cytosol]
   Genes: WP_054558111.1